L-lysine biosynthesis via DAP pathway in Roseivirga misakiensis

Class: Amino-acid biosynthesis. Proteins placed by automatic annotation (unreviewed entries).

Sub-pathway: (S)-tetrahydrodipicolinate from L-aspartate
Step 1 of 4: aspartate kinase (EC 2.7.2.4). Genes: BFP71_18720 (A0A1E5T217), BFP71_05725 (A0A1E5T727)
  L-aspartate + ATP = 4-phospho-L-aspartate + ADP [RHEA:23776]
Step 2 of 4: aspartate-semialdehyde dehydrogenase (EC 1.2.1.11). Genes: asd (BFP71_04060, A0A1E5T632)
  L-aspartate 4-semialdehyde + phosphate + NADP(+) = 4-phospho-L-aspartate + NADPH + H(+) [RHEA:24284]
Step 3 of 4: 4-hydroxy-tetrahydrodipicolinate synthase (EC 4.3.3.7). Genes: dapA (BFP71_17780, A0A1E5T1J8)
  L-aspartate 4-semialdehyde + pyruvate = (2S,4S)-4-hydroxy-2,3,4,5-tetrahydrodipicolinate + H2O + H(+) [RHEA:34171]

Sub-pathway: DL-2,6-diaminopimelate from LL-2,6-diaminopimelate
Step 1 of 1: diaminopimelate epimerase (EC 5.1.1.7). Genes: dapF (BFP71_07385, A0A1E5T3S8)
  (2S,6S)-2,6-diaminopimelate = meso-2,6-diaminopimelate [RHEA:15393]

Sub-pathway: L-lysine from DL-2,6-diaminopimelate
Step 1 of 1: diaminopimelate decarboxylase (EC 4.1.1.20). Genes: lysA (BFP71_00260, A0A1E5T7W2)
  meso-2,6-diaminopimelate + H(+) = L-lysine + CO2 [RHEA:15101]
